One subsystem of EMBL GEMs Bacillus oryziterrae ZYK, a genome-scale metabolic model of Bacillus oryziterrae ZYK: 3 reactions and 2 genes.
The model file names no subsystems; reactions are grouped by the subsystem or pathway that their identifiers have in BiGG, VMH, KEGG or MetaCyc, so a group may be only a fragment of its pathway.

1. Butyrate kinase, EC 2.7.2.7
   ATP + Butyrate (n-C4:0) => ADP + Butanoyl phosphate  (cytosol)

2. Phosphate butyryltransferase, EC 2.3.1.19
   Butanoyl-CoA + Phosphate <=> CoA + Butanoyl phosphate  (cytosol)
   Genes: WP_017756662.1

3. HCO3 equilibration reaction, EC 4.2.1.1
   CO2 + H2O <=> H+ + Bicarbonate  (cytosol)
   Genes: WP_083888541.1 (can also be spontaneous)

Genes: WP_083888541.1, WP_017756662.1

Subsystem: Butanoate metabolism